L-threonine biosynthesis in Photorhabdus laumondii subsp. laumondii TTO1

Class: Amino-acid biosynthesis. Proteins placed by automatic annotation (unreviewed entries).

Sub-pathway: L-threonine from L-aspartate
Step 1 of 5: aspartate kinase (EC 2.7.2.4). Genes: lysC (plu4380, Q7MZB3)
  L-aspartate + ATP = 4-phospho-L-aspartate + ADP [RHEA:23776]
Step 1 of 5: aspartate kinase (EC 2.7.2.4); homoserine dehydrogenase (EC 1.1.1.3). Genes: metL (plu4755, Q7MYC9), thrA (plu0563, Q7N8Z6)
  L-aspartate + ATP = 4-phospho-L-aspartate + ADP [RHEA:23776]
  L-homoserine + NAD(+) = L-aspartate 4-semialdehyde + NADH + H(+) [RHEA:15757]
  L-homoserine + NADP(+) = L-aspartate 4-semialdehyde + NADPH + H(+) [RHEA:15761]
Step 2 of 5: aspartate-semialdehyde dehydrogenase (EC 1.2.1.11). Genes: asd (plu0007, Q7NAC7)
  L-aspartate 4-semialdehyde + phosphate + NADP(+) = 4-phospho-L-aspartate + NADPH + H(+) [RHEA:24284]
Step 5 of 5: threonine synthase (EC 4.2.3.1). Genes: thrC (plu0565, Q7N8Z4)
  O-phospho-L-homoserine + H2O = L-threonine + phosphate [RHEA:10840]
